Organism: Rattus norvegicus (translated from human by orthology)

Regulation collected from pathway and interaction resources:
- Binding partners, no direction known: Dcaf7 [HINT, IntAct; PMID 21328542, 33961781, 35016035]

Target: A6IVY5
Identifier: A6IVY5